Organism: Micromonospora humi. Proteins placed by automatic annotation (unreviewed entries).

Sub-pathway: UMP from uracil
Step 1 of 1: uracil phosphoribosyltransferase (EC 2.4.2.9). Genes: GA0070213_104262 (A0A1C5I068)
  UMP + diphosphate = 5-phospho-alpha-D-ribose 1-diphosphate + uracil [RHEA:13017]

Pathway: UMP biosynthesis via salvage pathway (pyrimidine metabolism) in Micromonospora humi.
